Organism: Bradyrhizobium daqingense. Proteins placed by automatic annotation (unreviewed entries).

Sub-pathway: (S)-tetrahydrodipicolinate from L-aspartate
Step 1 of 4: aspartate kinase (EC 2.7.2.4). Genes: IQ17_05030 (A0A562KXN1)
  L-aspartate + ATP = 4-phospho-L-aspartate + ADP [RHEA:23776]
Step 2 of 4: aspartate-semialdehyde dehydrogenase (EC 1.2.1.11). Genes: asd (IQ17_05070, A0A562KWH5), asd (IQ17_01857, A0A562LIU9)
  L-aspartate 4-semialdehyde + phosphate + NADP(+) = 4-phospho-L-aspartate + NADPH + H(+) [RHEA:24284]
Step 3 of 4: 4-hydroxy-tetrahydrodipicolinate synthase (EC 4.3.3.7). Genes: dapA (IQ17_06925, A0A562KDY3), dapA (IQ17_03697, A0A562L9Q3), dapA (IQ17_03194, A0A562LDD3), dapA (IQ17_01558, A0A562LMC3)
  L-aspartate 4-semialdehyde + pyruvate = (2S,4S)-4-hydroxy-2,3,4,5-tetrahydrodipicolinate + H2O + H(+) [RHEA:34171]
Step 4 of 4: 4-hydroxy-tetrahydrodipicolinate reductase (EC 1.17.1.8). Genes: dapB (IQ17_02050, A0A562LJB1)
  (S)-2,3,4,5-tetrahydrodipicolinate + NADP(+) + H2O = (2S,4S)-4-hydroxy-2,3,4,5-tetrahydrodipicolinate + NADPH + H(+) [RHEA:35331]
  (S)-2,3,4,5-tetrahydrodipicolinate + NAD(+) + H2O = (2S,4S)-4-hydroxy-2,3,4,5-tetrahydrodipicolinate + NADH + H(+) [RHEA:35323]

Sub-pathway: LL-2,6-diaminopimelate from (S)-tetrahydrodipicolinate (succinylase route)
Step 1 of 3: 2,3,4,5-tetrahydropyridine-2,6-dicarboxylate N-succinyltransferase (EC 2.3.1.117). Genes: dapD (IQ17_06307, A0A562KNF2)
  (S)-2,3,4,5-tetrahydrodipicolinate + succinyl-CoA + H2O = (S)-2-succinylamino-6-oxoheptanedioate + CoA [RHEA:17325]
Step 3 of 3: succinyl-diaminopimelate desuccinylase (EC 3.5.1.18). Genes: dapE (IQ17_06309, A0A562KNX2)
  N-succinyl-(2S,6S)-2,6-diaminopimelate + H2O = (2S,6S)-2,6-diaminopimelate + succinate [RHEA:22608]

Sub-pathway: DL-2,6-diaminopimelate from LL-2,6-diaminopimelate
Step 1 of 1: diaminopimelate epimerase (EC 5.1.1.7). Genes: dapF (IQ17_01832, A0A562LIN8)
  (2S,6S)-2,6-diaminopimelate = meso-2,6-diaminopimelate [RHEA:15393]

Sub-pathway: L-lysine from DL-2,6-diaminopimelate
Step 1 of 1: diaminopimelate decarboxylase (EC 4.1.1.20). Genes: lysA (IQ17_06223, A0A562KPM7)
  meso-2,6-diaminopimelate + H(+) = L-lysine + CO2 [RHEA:15101]

Pathway: L-lysine biosynthesis via DAP pathway (amino-acid biosynthesis) in Bradyrhizobium daqingense.
